Organism: Actinoplanes lutulentus. Proteins placed by automatic annotation (unreviewed entries).

Sub-pathway: IMP from 5-formamido-1-(5-phospho-D-ribosyl)imidazole-4-carboxamide
Step 1 of 1: IMP cyclohydrolase (EC 3.5.4.10); phosphoribosylaminoimidazolecarboxamide formyltransferase (EC 2.1.2.3). Genes: purH (B0I29_103406, A0A327ZHT3)
  IMP + H2O = 5-formamido-1-(5-phospho-D-ribosyl)imidazole-4-carboxamide [RHEA:18445]
  (6R)-10-formyltetrahydrofolate + 5-amino-1-(5-phospho-beta-D-ribosyl)imidazole-4-carboxamide = 5-formamido-1-(5-phospho-D-ribosyl)imidazole-4-carboxamide + (6S)-5,6,7,8-tetrahydrofolate [RHEA:22192]

Sub-pathway: N(1)-(5-phospho-D-ribosyl)glycinamide from 5-phospho-alpha-D-ribose 1-diphosphate
Step 1 of 2: amidophosphoribosyltransferase (EC 2.4.2.14). Genes: purF (B0I29_11035, A0A327Z9T5)
  5-phospho-beta-D-ribosylamine + L-glutamate + diphosphate = 5-phospho-alpha-D-ribose 1-diphosphate + L-glutamine + H2O [RHEA:14905]
Step 2 of 2: phosphoribosylamine--glycine ligase (EC 6.3.4.13). Genes: purD (B0I29_11043, A0A327ZGQ3)
  5-phospho-beta-D-ribosylamine + glycine + ATP = N(1)-(5-phospho-beta-D-ribosyl)glycinamide + ADP + phosphate + H(+) [RHEA:17453]

Sub-pathway: N(2)-formyl-N(1)-(5-phospho-D-ribosyl)glycinamide from N(1)-(5-phospho-D-ribosyl)glycinamide (10-formyl THF route)
Step 1 of 1: phosphoribosylglycinamide formyltransferase 1 (EC 2.1.2.2). Genes: purN (B0I29_103407, A0A327ZI11)
  N(1)-(5-phospho-beta-D-ribosyl)glycinamide + (6R)-10-formyltetrahydrofolate = N(2)-formyl-N(1)-(5-phospho-beta-D-ribosyl)glycinamide + (6S)-5,6,7,8-tetrahydrofolate + H(+) [RHEA:15053]

Sub-pathway: 5-amino-1-(5-phospho-D-ribosyl)imidazole from N(2)-formyl-N(1)-(5-phospho-D-ribosyl)glycinamide
Step 1 of 2: phosphoribosylformylglycinamidine synthase (EC 6.3.5.3). Genes: purL (B0I29_11037, A0A327Z8H2), purS (B0I29_11039, A0A327ZEC2)
  N(2)-formyl-N(1)-(5-phospho-beta-D-ribosyl)glycinamide + L-glutamine + ATP + H2O = 2-formamido-N(1)-(5-O-phospho-beta-D-ribosyl)acetamidine + L-glutamate + ADP + phosphate + H(+) [RHEA:17129]
Step 1 of 2: phosphoribosylformylglycinamidine synthase (EC 6.3.5.3); glutaminase (EC 3.5.1.2). Genes: purQ (B0I29_11038, A0A327Z8N0)
  N(2)-formyl-N(1)-(5-phospho-beta-D-ribosyl)glycinamide + L-glutamine + ATP + H2O = 2-formamido-N(1)-(5-O-phospho-beta-D-ribosyl)acetamidine + L-glutamate + ADP + phosphate + H(+) [RHEA:17129]
  L-glutamine + H2O = L-glutamate + NH4(+) [RHEA:15889]
Step 2 of 2: phosphoribosylformylglycinamidine cyclo-ligase (EC 6.3.3.1). Genes: purM (B0I29_11034, A0A327Z8K7)
  2-formamido-N(1)-(5-O-phospho-beta-D-ribosyl)acetamidine + ATP = 5-amino-1-(5-phospho-beta-D-ribosyl)imidazole + ADP + phosphate + H(+) [RHEA:23032]

Sub-pathway: 5-amino-1-(5-phospho-D-ribosyl)imidazole-4-carboxylate from 5-amino-1-(5-phospho-D-ribosyl)imidazole (N5-CAIR route)
Step 1 of 2: 5-(carboxyamino)imidazole ribonucleotide synthase (EC 6.3.4.18). Genes: purK (B0I29_103323, A0A327ZNA1)
  5-amino-1-(5-phospho-beta-D-ribosyl)imidazole + hydrogencarbonate + ATP = 5-carboxyamino-1-(5-phospho-D-ribosyl)imidazole + ADP + phosphate + 2 H(+) [RHEA:19317]
Step 2 of 2: 5-(carboxyamino)imidazole ribonucleotide mutase (EC 5.4.99.18). Genes: purE (B0I29_103322, A0A327ZG10)
  5-carboxyamino-1-(5-phospho-D-ribosyl)imidazole + H(+) = 5-amino-1-(5-phospho-D-ribosyl)imidazole-4-carboxylate [RHEA:13193]

Sub-pathway: 5-amino-1-(5-phospho-D-ribosyl)imidazole-4-carboxamide from 5-amino-1-(5-phospho-D-ribosyl)imidazole-4-carboxylate
Step 1 of 2: phosphoribosylaminoimidazolesuccinocarboxamide synthase (EC 6.3.2.6). Genes: purC (B0I29_12483, A0A327YZR8)
  5-amino-1-(5-phospho-D-ribosyl)imidazole-4-carboxylate + L-aspartate + ATP = (2S)-2-[5-amino-1-(5-phospho-beta-D-ribosyl)imidazole-4-carboxamido]succinate + ADP + phosphate + 2 H(+) [RHEA:22628]
Step 2 of 2: adenylosuccinate lyase (EC 4.3.2.2). Genes: B0I29_11041 (A0A327ZB83)
  (2S)-2-[5-amino-1-(5-phospho-beta-D-ribosyl)imidazole-4-carboxamido]succinate = 5-amino-1-(5-phospho-beta-D-ribosyl)imidazole-4-carboxamide + fumarate [RHEA:23920]
  N(6)-(1,2-dicarboxyethyl)-AMP = fumarate + AMP [RHEA:16853]

Sub-pathway: formate from 10-formyl-5,6,7,8-tetrahydrofolate
Step 1 of 1: formyltetrahydrofolate deformylase (EC 3.5.1.10). Genes: purU (B0I29_118130, A0A327ZB18)
  (6R)-10-formyltetrahydrofolate + H2O = (6S)-5,6,7,8-tetrahydrofolate + formate + H(+) [RHEA:19833]

Pathway: IMP biosynthesis via de novo pathway (purine metabolism) in Actinoplanes lutulentus.
